Organism: Xylella fastidiosa 9a5c. Proteins placed by automatic annotation (unreviewed entries).

Sub-pathway: D-glyceraldehyde 3-phosphate and glycerone phosphate from D-glucose
Step 3 of 4: diphosphate--fructose-6-phosphate 1-phosphotransferase (EC 2.7.1.90). Genes: pfp (XF_0274, Q9PGM4)
  beta-D-fructose 6-phosphate + diphosphate = beta-D-fructose 1,6-bisphosphate + phosphate + H(+) [RHEA:13613]

Sub-pathway: pyruvate from D-glyceraldehyde 3-phosphate
Step 5 of 5: pyruvate kinase (EC 2.7.1.40). Genes: XF_0824 (Q9PF54)
  pyruvate + ATP = phosphoenolpyruvate + ADP + H(+) [RHEA:18157]

Pathway: glycolysis (carbohydrate degradation) in Xylella fastidiosa 9a5c.
